# Enzyme classification > EC_6 ligases > EC_6.2 ligase forming carbon-sulfur bond

Organism: Cardamine hirsuta
Source: MapMan bin assignment (PLAZA 5.0)

Genes assigned to this bin (5):
- CARHR046520
- CARHR142630
- CARHR039450
- CARHR231230
- CARHR255580

Identifier: 50.6.2
Parent bin: Enzyme classification > EC_6 ligases
